A KEGG organism pathway
Organism: Capnocytophaga cynodegmi (Prokaryotes > Bacteria > Bacteroidota > Capnocytophaga)
The steps and any description are KEGG's general ones. This genome's genes are matched to them by orthology.

Reactions
Daidzin => Daidzein. Daidzin + H2O <=> Daidzein + beta-D-Glucose (R13051, EC 3.2.1.21). Catalysed by beta-glucosidase: CGC48_04600, CGC48_06530.
Genistin => Genistein. Genistin + H2O <=> Genistein + beta-D-Glucose (R13052, EC 3.2.1.21). Catalysed by beta-glucosidase: CGC48_04600, CGC48_06530.
Isoquercitrin => Quercetin. Isoquercitrin + H2O <=> Quercetin + beta-D-Glucose (R13065, EC 3.2.1.21). Catalysed by beta-glucosidase: CGC48_04600, CGC48_06530.
Naringenin 7-O-beta-D-glucoside => Naringenin. Naringenin 7-O-beta-D-glucoside + H2O <=> Naringenin + beta-D-Glucose (R13081, EC 3.2.1.21). Catalysed by beta-glucosidase: CGC48_04600, CGC48_06530.

Compounds on the reference map, across all species
Oxaloacetate; Quercetin; Naringenin; 4-Hydroxyphenylacetate; Phloretin; Dihydrokaempferol; 3,4-Dihydroxyphenylacetate; Apigenin; Luteolin; Taxifolin; Phloretate; Phloroglucinol; Isoquercitrin; Rutin; Eriodictyol; Kaempferol; Genistein; Naringenin 7-O-beta-D-glucoside; Genistin; Naringin; Daidzein; Daidzin; 3,4-Dihydroxyphenylpropanoate; Puerarin; 4-Hydroxycinnamoylmethane; Equol; Dihydrogenistein; Alphitonin; Maesopsin; (R)-Dihydrodaidzein; (S)-Dihydrodaidzein; (3S,4R)-Tetrahydrodaidzein; O-Desmethylangolensin; 6'-Hydroxy-O-desmethylangolensin; 3-Hydroxyphloretin; 5,7,8-Trihydroxy-2-(4-hydroxyphenyl)-2,3-dihydro-4H-chromen-4-one; (2E,4E)-2,4-Dihydroxy-4-[6-(4-hydroxyphenyl)-2,4-dioxodihydro-2H-pyran-3(4H)-ylidene]but-2-enoate; 5-(4-Hydroxyphenyl)-3-oxovalero-delta-lactone; 5-Hydroxy-5-(4-hydroxyphenyl)-3-oxopentanoate; 4-Hydroxy-4-(4-hydroxyphenyl)-butan-2-one

The pathway described above: Degradation of flavonoids - Capnocytophaga cynodegmi
KEGG pathway ccyn00946
Class: Metabolism > Biosynthesis of other secondary metabolites

Flavonoids are polyphenolic compounds with the C6-C3-C6 skeleton structure. Natural flavonoids, including their O-glycoside and C-glycoside forms, are synthesized as plant secondary metabolites and thus ubiquitously found in foods of plant origin. Because of the potential health benefits of dietary flavonoids, there has been much interest in characterizing the involvement of gut microbiome and identifying key metabolites and their interactions. For example, equol metabolized from soy products is known to have estrogenic activity.

Related pathways
Citrate cycle (TCA cycle)
